Organism: Desulfoscipio geothermicus DSM 3669. Proteins placed by automatic annotation (unreviewed entries).

Sub-pathway: XMP from IMP
Step 1 of 1: IMP dehydrogenase (EC 1.1.1.205). Genes: guaB (SAMN05660706_107102, A0A1I6D971)
  IMP + NAD(+) + H2O = XMP + NADH + H(+) [RHEA:11708]

Pathway: XMP biosynthesis via de novo pathway (purine metabolism) in Desulfoscipio geothermicus DSM 3669.
